Glycerolipid metabolism - Leucobacter coleopterorum
KEGG pathway leb00561
Organism: Leucobacter coleopterorum (Prokaryotes > Bacteria > Actinomycetota > Leucobacter)
Derived from the reference map by orthology, which does not show that the pathway is active here.
Only part of this genome's gene assignments is listed here.
Class: Metabolism > Lipid metabolism

Reactions
- sn-Glycerol 3-phosphate => Glycerol. sn-Glycerol 3-phosphate + H2O <=> Glycerol + Orthophosphate (R00841, EC 3.1.3.21). Catalysed by glycerol-1-phosphatase: G7066_04245.
